Pathway: Vitamin B6 metabolism - Caldicellulosiruptor kronotskyensis
KEGG pathway ckn00750
Organism: Caldicellulosiruptor kronotskyensis (Prokaryotes > Bacteria > other Bacillota > Caldicellulosiruptor)
The steps and any description are KEGG's general ones. This genome's genes are matched to them by orthology.
Class: Metabolism > Metabolism of cofactors and vitamins

[Reactions]
* D-Ribose 5-phosphate + D-Glyceraldehyde 3-phosphate + L-Glutamine => Pyridoxal phosphate. D-Ribose 5-phosphate + D-Glyceraldehyde 3-phosphate + L-Glutamine <=> Pyridoxal phosphate + L-Glutamate + 3 H2O + Orthophosphate (R10089, EC 4.3.3.6). Catalysed by pyridoxal 5'-phosphate synthase pdxS subunit: Calkro_0806; pyridoxal 5'-phosphate synthase pdxT subunit: Calkro_0807.
* O-Phospho-4-hydroxy-L-threonine => 4-Hydroxy-L-threonine. O-Phospho-4-hydroxy-L-threonine + H2O <=> 4-Hydroxy-L-threonine + Orthophosphate (R05086, EC 4.2.3.1). Catalysed by threonine synthase: Calkro_1971.

[Modules complete in this genome]
* Pyridoxal phosphate biosynthesis, R5P + glyceraldehyde-3P + glutamine => pyridoxal-P (M00916)
